# Glyoxylate and dicarboxylate metabolism - Candidatus Methylospira mobilis
KEGG pathway mmob00630
Organism: Candidatus Methylospira mobilis (Prokaryotes > Bacteria > other Gammaproteobacteria > Methylospira)
The steps and any description are KEGG's general ones. This genome's genes are matched to them by orthology.
Class: Metabolism > Carbohydrate metabolism

[Photorespiration (module M00532, partly present)]
1) D-Ribulose 1,5-bisphosphate => 2-Phosphoglycolate + 3-Phospho-D-glycerate. D-Ribulose 1,5-bisphosphate + Oxygen <=> 3-Phospho-D-glycerate + 2-Phosphoglycolate (R03140, EC 4.1.1.39). Catalysed by ribulose-bisphosphate carboxylase large chain: F6R98_15900.
2) 2-Phosphoglycolate => Glycolate. 2-Phosphoglycolate + H2O <=> Glycolate + Orthophosphate (R01334, EC 3.1.3.18). Catalysed by phosphoglycolate phosphatase: F6R98_02410.
3) Glycolate + Oxygen <=> Glyoxylate + Hydrogen peroxide (R00475, EC 1.1.3.15). Catalysed by glycolate dehydrogenase iron-sulfur subunit: F6R98_20865.
4) Hydrogen peroxide => Oxygen. 2 Hydrogen peroxide <=> Oxygen + 2 H2O (R00009, EC 1.11.1.6). Catalysed by catalase: F6R98_11590.
5) From the product of step 3: Glyoxylate + L-Glutamate => 2-Oxoglutarate + Glycine. Glycine + 2-Oxoglutarate <=> Glyoxylate + L-Glutamate (R00372, EC 2.6.1.44). Catalysed by alanine-glyoxylate transaminase / serine-glyoxylate transaminase / serine-pyruvate transaminase: F6R98_06335.
Alternative to step 5: Glyoxylate => Glycine. L-Alanine + Glyoxylate <=> Pyruvate + Glycine (R00369, EC 2.6.1.44). Catalysed by alanine-glyoxylate transaminase / serine-glyoxylate transaminase / serine-pyruvate transaminase: F6R98_06335.
6) Glycine => L-Serine. 5,10-Methylenetetrahydrofolate + Glycine + H2O <=> Tetrahydrofolate + L-Serine (R00945, EC 2.1.2.1). Catalysed by glycine hydroxymethyltransferase: F6R98_12550.
7) L-Serine + Glyoxylate <=> Hydroxypyruvate + Glycine (R00588, EC 2.6.1.45). Catalysed by alanine-glyoxylate transaminase / serine-glyoxylate transaminase / serine-pyruvate transaminase: F6R98_06335.
8) Hydroxypyruvate => D-Glycerate. Reaction R01388 or R01392. No gene is listed for this step.
9) D-Glycerate => 3-Phospho-D-glycerate. Reaction R01514. No gene is listed for this step.
10) From the product of step 7: Glycine => Ammonia. Glycine + Tetrahydrofolate + NAD+ <=> 5,10-Methylenetetrahydrofolate + Ammonia + CO2 + NADH + H+ (R01221, EC 1.4.1.27). Catalysed by dihydrolipoyl dehydrogenase: lpdA (F6R98_01945); glycine cleavage system H protein: gcvH (F6R98_20215).

[Glyoxylate cycle (module M00012, partly present)]
1) Acetyl-CoA + Oxaloacetate <=> Citrate. Citrate + CoA <=> Acetyl-CoA + H2O + Oxaloacetate (R00351, EC 2.3.3.1). Catalysed by citrate synthase: F6R98_10830.
2) Citrate <=> cis-Aconitate. Citrate <=> cis-Aconitate + H2O (R01325, EC 4.2.1.3). Catalysed by aconitate hydratase 2 / 2-methylisocitrate dehydratase: acnB (F6R98_10235).
3) cis-Aconitate <=> Isocitrate. Isocitrate <=> cis-Aconitate + H2O (R01900, EC 4.2.1.3). Catalysed by aconitate hydratase 2 / 2-methylisocitrate dehydratase: acnB.
4) Isocitrate => Glyoxylate. Reaction R00479. No gene is listed for this step.
5) Acetyl-CoA + Glyoxylate => (S)-Malate. L-Malyl-CoA <=> Acetyl-CoA + Glyoxylate (R00473, EC 4.1.3.24). Catalysed by malyl-CoA/(S)-citramalyl-CoA lyase: F6R98_20170. Then: L-Malyl-CoA + H2O <=> (S)-Malate + CoA (R10612). No gene is listed for this reaction.
6) (S)-Malate <=> Oxaloacetate. (S)-Malate + NAD+ <=> Oxaloacetate + NADH + H+ (R00342, EC 1.1.1.37). Catalysed by malate dehydrogenase: F6R98_13210.

[Further reactions]
Acetyl-CoA => Acetoacetyl-CoA. 2 Acetyl-CoA <=> CoA + Acetoacetyl-CoA (R00238, EC 2.3.1.9). Catalysed by acetyl-CoA C-acetyltransferase: F6R98_11955.
(R)-3-Hydroxybutanoyl-CoA => Crotonoyl-CoA. (R)-3-Hydroxybutanoyl-CoA <=> Crotonoyl-CoA + H2O (R03027, EC 4.2.1.55). Catalysed by 3-hydroxybutyryl-CoA dehydratase: F6R98_01045.
L-erythro-3-Methylmalyl-CoA => Propanoyl-CoA + Glyoxylate. Propanoyl-CoA + Glyoxylate <=> L-erythro-3-Methylmalyl-CoA (R00934, EC 4.1.3.24). Catalysed by malyl-CoA/(S)-citramalyl-CoA lyase: F6R98_20170.
Formate <=> CO2. Formate + NAD+ <=> H+ + CO2 + NADH (R00519, EC 1.17.1.9). Catalysed by formate dehydrogenase: F6R98_01730; formate dehydrogenase major subunit: F6R98_12575; formate dehydrogenase iron-sulfur subunit: F6R98_12580; formate dehydrogenase subunit delta: F6R98_12565; formate dehydrogenase subunit gamma: F6R98_12585.
(S)-Malate => L-Malyl-CoA. ATP + (S)-Malate + CoA <=> ADP + Orthophosphate + L-Malyl-CoA (R01256, EC 6.2.1.9). Catalysed by malate-CoA ligase subunit beta: sucC (F6R98_20175).
Glycolate => Glyoxylate. Glycolate + Acceptor <=> Glyoxylate + Reduced acceptor (R00476, EC 1.1.99.14). Catalysed by glycolate dehydrogenase iron-sulfur subunit: F6R98_20865.
L-Glutamate => L-Glutamine. ATP + L-Glutamate + Ammonia <=> ADP + Orthophosphate + L-Glutamine (R00253, EC 6.3.1.2). Catalysed by glutamine synthetase: F6R98_05660.
L-Glutamine + 2-Oxoglutarate => L-Glutamate. 2 L-Glutamate + 2 Oxidized ferredoxin <=> L-Glutamine + 2-Oxoglutarate + 2 Reduced ferredoxin + 2 H+ (R00021, EC 1.4.7.1). Catalysed by glutamate synthase (ferredoxin): gltB (F6R98_09480).
Hydroxypyruvate <=> 2-Hydroxy-3-oxopropanoate (R01394, EC 5.3.1.22). Catalysed by hydroxypyruvate isomerase: F6R98_01830.
Acetate => Acetyl-CoA. ATP + Acetate + CoA <=> AMP + Diphosphate + Acetyl-CoA (R00235, EC 6.2.1.1). Catalysed by acetyl-CoA synthetase: acs (F6R98_17850).
4-Hydroxy-2-oxoglutarate <=> Pyruvate + Glyoxylate (R00470, EC 4.1.3.42). Catalysed by 2-dehydro-3-deoxyphosphogluconate aldolase / (4S)-4-hydroxy-2-oxoglutarate aldolase: F6R98_07850.
